A KEGG organism pathway
Organism: Nitratireductor rhodophyticola (Prokaryotes > Bacteria > Alphaproteobacteria > Nitratireductor)
Derived from the reference map by orthology, which does not show that the pathway is active here.

## Reaction sequence 1
1. L-Aspartate => 4-Phospho-L-aspartate. ATP + L-Aspartate <=> ADP + 4-Phospho-L-aspartate (R00480, EC 2.7.2.4). Catalysed by aspartate kinase: T8J41_07895, T8J41_09300.
2. 4-Phospho-L-aspartate => L-Aspartate 4-semialdehyde. L-Aspartate 4-semialdehyde + Orthophosphate + NADP+ <=> 4-Phospho-L-aspartate + NADPH + H+ (R02291, EC 1.2.1.11). Catalysed by aspartate-semialdehyde dehydrogenase: T8J41_06240.
3. L-Aspartate 4-semialdehyde <=> L-Homoserine. L-Homoserine + NAD+ <=> L-Aspartate 4-semialdehyde + NADH + H+ (R01773, EC 1.1.1.3). Catalysed by homoserine dehydrogenase: T8J41_14330. Alternatively: L-Homoserine + NADP+ <=> L-Aspartate 4-semialdehyde + NADPH + H+ (R01775, EC 1.1.1.3). Catalysed by homoserine dehydrogenase: T8J41_14330.
4. L-Homoserine => O-Phospho-L-homoserine. ATP + L-Homoserine <=> ADP + O-Phospho-L-homoserine (R01771, EC 2.7.1.39). Catalysed by homoserine kinase type II: T8J41_19265.
5. O-Phospho-L-homoserine => L-Threonine. O-Phospho-L-homoserine + H2O <=> L-Threonine + Orthophosphate (R01466, EC 4.2.3.1). Catalysed by threonine synthase: thrC (T8J41_19225).

## Reaction sequence 2
1. L-Aspartate => 4-Phospho-L-aspartate. Reaction R00480 (T8J41_07895, T8J41_09300), as in step 1 of reaction sequence 1.
2. 4-Phospho-L-aspartate => L-Aspartate 4-semialdehyde. Reaction R02291 (T8J41_06240), as in step 2 of reaction sequence 1.
3. L-Aspartate 4-semialdehyde => L-2,4-Diaminobutanoate. L-Glutamate + L-Aspartate 4-semialdehyde <=> 2-Oxoglutarate + L-2,4-Diaminobutanoate (R06977, EC 2.6.1.76). Catalysed by diaminobutyrate-2-oxoglutarate transaminase: ectB (T8J41_07910); L-2,4-diaminobutyrate transaminase: T8J41_16660.
4. L-2,4-Diaminobutanoate => N(gamma)-Acetyldiaminobutyrate. L-2,4-Diaminobutanoate + Acetyl-CoA <=> N(gamma)-Acetyldiaminobutyrate + CoA (R06978, EC 2.3.1.178). Catalysed by L-2,4-diaminobutyric acid acetyltransferase: ectA (T8J41_07915).
5. N(gamma)-Acetyldiaminobutyrate => Ectoine. N(gamma)-Acetyldiaminobutyrate <=> H2O + Ectoine (R06979, EC 4.2.1.108). Catalysed by L-ectoine synthase: T8J41_07905.

## Reaction sequence 3
1. 3-Phospho-D-glycerate <=> 3-Phosphonooxypyruvate. 3-Phospho-D-glycerate + NAD+ <=> 3-Phosphonooxypyruvate + NADH + H+ (R01513, EC 1.1.1.95). Catalysed by D-3-phosphoglycerate dehydrogenase / 2-oxoglutarate reductase: serA (T8J41_07730).
2. 3-Phosphonooxypyruvate <=> O-Phospho-L-serine. O-Phospho-L-serine + 2-Oxoglutarate <=> 3-Phosphonooxypyruvate + L-Glutamate (R04173, EC 2.6.1.52). Catalysed by phosphoserine aminotransferase: T8J41_07735.
3. O-Phospho-L-serine => L-Serine. O-Phospho-L-serine + H2O <=> L-Serine + Orthophosphate (R00582, EC 3.1.3.3). Catalysed by phosphoserine phosphatase: serB (T8J41_12975).

## Reaction sequence 4
1. Choline => Betaine aldehyde. Choline + Acceptor <=> Betaine aldehyde + Reduced acceptor (R01025, EC 1.1.99.1). Catalysed by choline dehydrogenase: betA (T8J41_18990).
2. Betaine aldehyde => Betaine. Betaine aldehyde + NAD+ + H2O <=> Betaine + NADH + 2 H+ (R02565, EC 1.2.1.8). Catalysed by betaine-aldehyde dehydrogenase: betB (T8J41_18995). Alternatively: Betaine aldehyde + NADP+ + H2O <=> Betaine + NADPH + 2 H+ (R02566, EC 1.2.1.8). Catalysed by betaine-aldehyde dehydrogenase: betB.

## Reaction sequence 5
1. Glycine + Lipoylprotein <=> [Protein]-S8-aminomethyldihydrolipoyllysine + CO2 (R03425, EC 1.4.4.2). Catalysed by glycine cleavage system P protein (glycine dehydrogenase): gcvP (T8J41_14410).
2. [Protein]-S8-aminomethyldihydrolipoyllysine + Tetrahydrofolate <=> Dihydrolipoylprotein + 5,10-Methylenetetrahydrofolate + Ammonia (R04125, EC 2.1.2.10). Catalysed by glycine cleavage system T protein (aminomethyltransferase): gcvT (T8J41_14420).
3. Dihydrolipoylprotein => Lipoylprotein. Dihydrolipoylprotein + NAD+ <=> Lipoylprotein + NADH + H+ (R03815, EC 1.8.1.4). Catalysed by dihydrolipoyl dehydrogenase: lpdA (T8J41_08330), lpdA (T8J41_16105).
4. From the substrate of step 2: Glycine + Tetrahydrofolate => Ammonia + 5,10-Methylenetetrahydrofolate. Glycine + Tetrahydrofolate + NAD+ <=> 5,10-Methylenetetrahydrofolate + Ammonia + CO2 + NADH + H+ (R01221, EC 1.4.1.27). Catalysed by glycine cleavage system P protein (glycine dehydrogenase): gcvP; dihydrolipoyl dehydrogenase: lpdA; glycine cleavage system T protein (aminomethyltransferase): gcvT; glycine cleavage system H protein: gcvH (T8J41_14415).

## Reaction sequence 6 (genes listed for only part of it)
1. Betaine => N,N-Dimethylglycine. Reaction R13016. No gene is listed for this step.
2. N,N-Dimethylglycine => Sarcosine. N,N-Dimethylglycine + Tetrahydrofolate + Electron-transferring flavoprotein <=> Sarcosine + 5,10-Methylenetetrahydrofolate + Reduced electron-transferring flavoprotein (R01565, EC 1.5.8.4). Catalysed by dimethylglycine dehydrogenase: T8J41_13240, T8J41_16880.
3. Sarcosine => Glycine. Sarcosine + H2O + Oxygen <=> Glycine + Formaldehyde + Hydrogen peroxide (R00610, EC 1.5.3.1). Catalysed by sarcosine oxidase, subunit alpha: T8J41_10375; sarcosine oxidase, subunit beta: T8J41_10360; sarcosine oxidase, subunit delta: T8J41_10370; sarcosine oxidase, subunit gamma: T8J41_10380. Alternatively: Sarcosine + Tetrahydrofolate + Oxygen <=> Glycine + 5,10-Methylenetetrahydrofolate + Hydrogen peroxide (R12967, EC 1.5.3.24). Catalysed by sarcosine oxidase, subunit alpha: T8J41_10375; sarcosine oxidase, subunit beta: T8J41_10360; sarcosine oxidase, subunit delta: T8J41_10370; sarcosine oxidase, subunit gamma: T8J41_10380.
4. Glycine <=> L-Serine. 5,10-Methylenetetrahydrofolate + Glycine + H2O <=> Tetrahydrofolate + L-Serine (R00945, EC 2.1.2.1). Catalysed by glycine hydroxymethyltransferase: glyA (T8J41_17665).
5. L-Serine => Pyruvate. L-Serine <=> Pyruvate + Ammonia (R00220, EC 4.3.1.17, 4.3.1.19). Catalysed by L-serine dehydratase: T8J41_16380; threonine dehydratase: ilvA (T8J41_13550), eutB (T8J41_16640).

## Reaction sequence 7 (genes listed for only part of it)
1. Ectoine => N(alpha)-Acetyl-L-2,4-diaminobutyrate. Ectoine + H2O <=> N(alpha)-Acetyl-L-2,4-diaminobutyrate (R09800, EC 3.5.4.44). Catalysed by ectoine hydrolase: doeA (T8J41_16635).
2. N(alpha)-Acetyl-L-2,4-diaminobutyrate => L-2,4-Diaminobutanoate. Reaction R09801. No gene is listed for this step.
3. L-2,4-Diaminobutanoate => L-Aspartate 4-semialdehyde. Reaction R06977 (ectB, T8J41_16660), as in step 3 of reaction sequence 2.
4. L-Aspartate 4-semialdehyde => L-Aspartate. L-Aspartate 4-semialdehyde + NAD+ + H2O <=> L-Aspartate + NADH + H+ (R09805, EC 1.2.1.-). Catalysed by aspartate-semialdehyde dehydrogenase: T8J41_16655.

## Further reactions
L-Cystathionine <=> L-Cysteine. L-Cystathionine + H2O <=> L-Cysteine + Ammonia + 2-Oxobutanoate (R01001, EC 4.4.1.1). Catalysed by cystathionine gamma-lyase: T8J41_12715.
Ectoine => 5-Hydroxyectoine. Ectoine + 2-Oxoglutarate + Oxygen <=> 5-Hydroxyectoine + Succinate + CO2 (R08050, EC 1.14.11.55). Catalysed by ectoine hydroxylase: thpD (T8J41_07900).
5-Hydroxyectoine <=> (2S,3S)-2-Acetamido-3-hydroxy-4-aminobutyrate. 5-Hydroxyectoine + H2O <=> (2S,3S)-2-Acetamido-3-hydroxy-4-aminobutyrate (R13638, EC 3.5.4.44). Catalysed by ectoine hydrolase: doeA.
L-Threonine <=> Glycine. L-Threonine <=> Glycine + Acetaldehyde (R00751, EC 4.1.2.48). Catalysed by threonine aldolase: T8J41_10490.
Glycine <=> L-2-Amino-3-oxobutanoic acid. Acetyl-CoA + Glycine <=> CoA + L-2-Amino-3-oxobutanoic acid (R00371, EC 2.3.1.29). Catalysed by glycine C-acetyltransferase: T8J41_01110.
Aminoacetone => Methylglyoxal. Aminoacetone + H2O + Oxygen <=> Methylglyoxal + Ammonia + Hydrogen peroxide (R02529, EC 1.4.3.21). Catalysed by primary-amine oxidase: T8J41_08785.
Glycine => 5-Aminolevulinate. Succinyl-CoA + Glycine <=> 5-Aminolevulinate + CoA + CO2 (R00830, EC 2.3.1.37). Catalysed by 5-aminolevulinate synthase: hemA (T8J41_02840).
Glycine <=> L-Allothreonine. L-Allothreonine <=> Glycine + Acetaldehyde (R06171, EC 4.1.2.48). Catalysed by threonine aldolase: T8J41_10490.
L-Threonine => 2-Oxobutanoate. L-Threonine <=> 2-Oxobutanoate + Ammonia (R00996, EC 4.3.1.19). Catalysed by threonine dehydratase: ilvA, eutB.
L-Threonine => L-2-Amino-3-oxobutanoic acid. L-Threonine + NAD+ <=> L-2-Amino-3-oxobutanoic acid + NADH + H+ (R01465, EC 1.1.1.103). Catalysed by threonine 3-dehydrogenase: tdh (T8J41_01105).
L-Serine => Phosphatidylserine. CDP-diacylglycerol + L-Serine <=> CMP + Phosphatidylserine (R01800, EC 2.7.8.8). Catalysed by CDP-diacylglycerol---serine O-phosphatidyltransferase: pssA (T8J41_18200).
L-Serine => L-Tryptophan. L-Serine + Indoleglycerol phosphate <=> L-Tryptophan + D-Glyceraldehyde 3-phosphate + H2O (R02722, EC 4.2.1.20). Catalysed by tryptophan synthase alpha chain: trpA (T8J41_05690), trpA (T8J41_22480); tryptophan synthase beta chain: trpB (T8J41_05700), trpB (T8J41_22490).
D-Glycerate <=> Hydroxypyruvate. D-Glycerate + NAD+ <=> Hydroxypyruvate + NADH + H+ (R01388, EC 1.1.1.81). Catalysed by glyoxylate/hydroxypyruvate reductase: T8J41_04110, T8J41_21695.
D-Glycerate <=> Hydroxypyruvate. D-Glycerate + NADP+ <=> Hydroxypyruvate + NADPH + H+ (R01392, EC 1.1.1.79, 1.1.1.81). Catalysed by glyoxylate/hydroxypyruvate reductase: T8J41_04110, T8J41_21695.
D-Glycerate => 2-Phospho-D-glycerate. D-Glycerate + ATP <=> 2-Phospho-D-glycerate + ADP (R08572, EC 2.7.1.165). Catalysed by glycerate 2-kinase: T8J41_10180, T8J41_15555.
2-Phospho-D-glycerate <=> 3-Phospho-D-glycerate (R01518, EC 5.4.2.11). Catalysed by 2,3-bisphosphoglycerate-dependent phosphoglycerate mutase: T8J41_05890.

This pathway is Glycine, serine and threonine metabolism - Nitratireductor rhodophyticola.
KEGG pathway nrh00260
Class: Metabolism > Amino acid metabolism

## Modules complete in this genome
Serine biosynthesis, glycerate-3P => serine (M00020)
Ectoine biosynthesis, aspartate => ectoine (M00033)
Threonine biosynthesis, aspartate => homoserine => threonine (M00018)
Betaine biosynthesis, choline => betaine (M00555)
Glycine cleavage system (M00621)
